Organism: Dioscorea dumetorum
Source: MapMan bin assignment (PLAZA 5.0)

MnmA pathway (2):
DDU801G0457, DDU403G0023

GTPase (2):
DDU270G0017, DDU274G0153

MapMan bin: RNA processing > organelle machinery > RNA modification > tRNA modification
Identifier: 16.11.3.1
Parent bin: RNA processing > organelle machinery > RNA modification
Child terms with annotated genes: RNA processing > organelle machinery > RNA modification > tRNA modification > MnmA pathway (2); RNA processing > organelle machinery > RNA modification > tRNA modification > GTPase (TrmE) (2)
